Clusters of the STRING functional association network
Organism: Enterobacter kobei
Each line gives the genes, then the name.

OLR19999.1 (Riboflavin biosynthesis protein RibD); ribH (6,7-dimethyl-8-ribityllumazine synthase); OLR20835.1 (Riboflavin synthase subunit alpha); ribA (GTP cyclohydrolase II); ribB (3,4-dihydroxy-2-butanone-4-phosphate synthase) -> Riboflavin biosynthesis
cysQ (3'(2'),5'-bisphosphate nucleotidase CysQ); nrdR (Transcriptional regulator NrdR); nusB (N utilization substance protein B); thiL (Thiamine-phosphate kinase); OLR20003.1 (Derived by automated computational analysis using gene prediction meth); OLR17933.1 (Inositol monophosphatase) -> Mixed, incl. Inositol monophosphatase-like, and NusB/RsmB/TIM44
OLR17811.1 (Cell division protein DedD); OLR17812.1 (Bifunctional tetrahydrofolate synthase/dihydrofolate synthase); OLR17814.1 (Hypothetical protein); truA (tRNA pseudouridine(38-40) synthase TruA); OLR17816.1 (Aspartate-semialdehyde dehydrogenase) -> Mixed, incl. Cell septum, and tRNA pseudouridine synthesis
pcm (protein-L-isoaspartate O-methyltransferase); surE (5'/3'-nucleotidase SurE); truD (tRNA pseudouridine(13) synthase TruD); ftsB (Cell division protein FtsB); OLR18117.1 (Hypothetical protein) -> Mixed, incl. 3-nucleotidase activity, and Protein carboxyl O-methyltransferase activity
rsmC (16S rRNA (guanine(1207)-N(2))-methyltransferase); OLR19650.1 (Ribosomal-protein-alanine N-acetyltransferase); OLR19651.1 (Noncanonical pyrimidine nucleotidase, YjjG family); OLR19830.1 (Hypothetical protein); dgt (dGTPase); OLR21387.1 (Deoxyguanosinetriphosphate triphosphohydrolase); OLR17785.1 (5'-deoxynucleotidase) -> Mixed, incl. dGTPase activity, and Glycine transporter
OLR19232.1 (Cell division protein FtsN); rrf-2 (5S ribosomal RNA); birA (biotin--[acetyl-CoA-carboxylase] synthetase); OLR19407.1 (Alanine racemase); OLR19487.1 (N-acetylmuramoyl-L-alanine amidase AmiB); mpl (UDP-N-acetylmuramate:L-alanyl-gamma-D-glutamyl- meso-diaminopimelate l); OLR19697.1 (Riboflavin biosynthesis protein RibF); lspA (Signal peptidase II); OLR19700.1 (Peptidylprolyl isomerase); OLR21664.1 (Hypothetical protein); mraZ (Cell division/cell wall cluster transcriptional repressor MraZ); rsmH (16S rRNA (cytosine(1402)-N(4))-methyltransferase); ftsL (Cell division protein FtsL); ftsI (Peptidoglycan glycosyltransferase FtsI); murE (UDP-N-acetylmuramoyl-L-alanyl-D-glutamate--2, 6-diaminopimelate ligase); murF (UDP-N-acetylmuramoyl-tripeptide--D-alanyl-D- alanine ligase); mraY (phospho-N-acetylmuramoyl-pentapeptide- transferase); murD (UDP-N-acetylmuramoyl-L-alanine--D-glutamate ligase); ftsW (Cell division protein FtsW); murG (Undecaprenyldiphospho-muramoylpentapeptide beta-N-acetylglucosaminyltr); murC (UDP-N-acetylmuramate--L-alanine ligase); ddl (D-alanine--D-alanine ligase); ftsQ (Cell division protein FtsQ); ftsA (Cell division protein FtsA); ftsZ (Cell division protein FtsZ); mrcB (Penicillin-binding protein 1B); OLR19883.1 (Murein transglycosylase D); OLR19958.1 (D-alanyl-D-alanine- carboxypeptidase/endopeptidase AmpH); ddl-2 (D-alanine--D-alanine ligase A); OLR20035.1 (Transcriptional regulator); OLR20142.1 (N-acetylmuramoyl-L-alanine amidase); OLR20222.1 (Serine-type D-Ala-D-Ala carboxypeptidase); mrdB (Rod shape-determining protein RodA); mrdA (Penicillin-binding protein 2); OLR21698.1 (Serine-type D-Ala-D-Ala carboxypeptidase); lrp (Leucine-responsive transcriptional regulator); OLR20495.1 (DNA translocase FtsK); murJ (Murein biosynthesis integral membrane protein MurJ); ftsI-2 (Peptidoglycan synthase); OLR21620.1 (Serine-type D-Ala-D-Ala carboxypeptidase); OLR17681.1 (D-alanyl-D-alanine endopeptidase); OLR17682.1 (Hypothetical protein); amiC (N-acetylmuramoyl-L-alanine amidase); OLR18222.1 (Hypothetical protein); OLR18492.1 (Penicillin-binding protein activator); OLR18493.1 (YraN family protein); OLR18494.1 (Phosphoheptose isomerase); OLR18495.1 (Osmotically-inducible protein OsmY); OLR18523.1 (Serine-type D-Ala-D-Ala carboxypeptidase); murA (UDP-N-acetylglucosamine 1-carboxyvinyltransferase); mtgA (Monofunctional biosynthetic peptidoglycan transglycosylase); OLR18549.1 (Isoprenoid biosynthesis protein ElbB); OLR18551.1 (TIGR01212 family radical SAM protein); OLR18579.1 (Rod shape-determining protein MreC); mreB (Rod shape-determining protein); OLR18616.1 (Transcriptional regulator AsnC); ftsE (Cell division ATP-binding protein FtsE); OLR18894.1 (Cell division protein FtsX); OLR18949.1 (Carboxypeptidase/penicillin-binding protein 1A) -> Mixed, incl. Regulation of cell shape, and Cell division site
OLR19232.1 (Cell division protein FtsN); rrf-2 (5S ribosomal RNA); birA (biotin--[acetyl-CoA-carboxylase] synthetase); OLR19407.1 (Alanine racemase); OLR19487.1 (N-acetylmuramoyl-L-alanine amidase AmiB); mpl (UDP-N-acetylmuramate:L-alanyl-gamma-D-glutamyl- meso-diaminopimelate l); OLR19697.1 (Riboflavin biosynthesis protein RibF); lspA (Signal peptidase II); OLR19700.1 (Peptidylprolyl isomerase); OLR21664.1 (Hypothetical protein); mraZ (Cell division/cell wall cluster transcriptional repressor MraZ); rsmH (16S rRNA (cytosine(1402)-N(4))-methyltransferase); ftsL (Cell division protein FtsL); ftsI (Peptidoglycan glycosyltransferase FtsI); murE (UDP-N-acetylmuramoyl-L-alanyl-D-glutamate--2, 6-diaminopimelate ligase); murF (UDP-N-acetylmuramoyl-tripeptide--D-alanyl-D- alanine ligase); mraY (phospho-N-acetylmuramoyl-pentapeptide- transferase); murD (UDP-N-acetylmuramoyl-L-alanine--D-glutamate ligase); ftsW (Cell division protein FtsW); murG (Undecaprenyldiphospho-muramoylpentapeptide beta-N-acetylglucosaminyltr); murC (UDP-N-acetylmuramate--L-alanine ligase); ddl (D-alanine--D-alanine ligase); ftsQ (Cell division protein FtsQ); ftsA (Cell division protein FtsA); ftsZ (Cell division protein FtsZ); mrcB (Penicillin-binding protein 1B); OLR19883.1 (Murein transglycosylase D); ddl-2 (D-alanine--D-alanine ligase A); OLR20035.1 (Transcriptional regulator); OLR20142.1 (N-acetylmuramoyl-L-alanine amidase); mrdB (Rod shape-determining protein RodA); mrdA (Penicillin-binding protein 2); lrp (Leucine-responsive transcriptional regulator); OLR20495.1 (DNA translocase FtsK); murJ (Murein biosynthesis integral membrane protein MurJ); ftsI-2 (Peptidoglycan synthase); amiC (N-acetylmuramoyl-L-alanine amidase); OLR18222.1 (Hypothetical protein); murA (UDP-N-acetylglucosamine 1-carboxyvinyltransferase); mtgA (Monofunctional biosynthetic peptidoglycan transglycosylase); OLR18549.1 (Isoprenoid biosynthesis protein ElbB); OLR18551.1 (TIGR01212 family radical SAM protein); OLR18579.1 (Rod shape-determining protein MreC); mreB (Rod shape-determining protein); OLR18616.1 (Transcriptional regulator AsnC); ftsE (Cell division ATP-binding protein FtsE); OLR18894.1 (Cell division protein FtsX) -> Mixed, incl. Cell shape, and Cell division site
OLR19232.1 (Cell division protein FtsN); rrf-2 (5S ribosomal RNA); birA (biotin--[acetyl-CoA-carboxylase] synthetase); OLR19407.1 (Alanine racemase); OLR19487.1 (N-acetylmuramoyl-L-alanine amidase AmiB); mpl (UDP-N-acetylmuramate:L-alanyl-gamma-D-glutamyl- meso-diaminopimelate l); mraZ (Cell division/cell wall cluster transcriptional repressor MraZ); rsmH (16S rRNA (cytosine(1402)-N(4))-methyltransferase); ftsL (Cell division protein FtsL); ftsI (Peptidoglycan glycosyltransferase FtsI); murE (UDP-N-acetylmuramoyl-L-alanyl-D-glutamate--2, 6-diaminopimelate ligase); murF (UDP-N-acetylmuramoyl-tripeptide--D-alanyl-D- alanine ligase); mraY (phospho-N-acetylmuramoyl-pentapeptide- transferase); murD (UDP-N-acetylmuramoyl-L-alanine--D-glutamate ligase); ftsW (Cell division protein FtsW); murG (Undecaprenyldiphospho-muramoylpentapeptide beta-N-acetylglucosaminyltr); murC (UDP-N-acetylmuramate--L-alanine ligase); ddl (D-alanine--D-alanine ligase); ftsQ (Cell division protein FtsQ); ftsA (Cell division protein FtsA); ftsZ (Cell division protein FtsZ); mrcB (Penicillin-binding protein 1B); OLR19883.1 (Murein transglycosylase D); ddl-2 (D-alanine--D-alanine ligase A); OLR20035.1 (Transcriptional regulator); OLR20142.1 (N-acetylmuramoyl-L-alanine amidase); mrdB (Rod shape-determining protein RodA); mrdA (Penicillin-binding protein 2); lrp (Leucine-responsive transcriptional regulator); OLR20495.1 (DNA translocase FtsK); ftsI-2 (Peptidoglycan synthase); amiC (N-acetylmuramoyl-L-alanine amidase); OLR18222.1 (Hypothetical protein); murA (UDP-N-acetylglucosamine 1-carboxyvinyltransferase); mtgA (Monofunctional biosynthetic peptidoglycan transglycosylase); OLR18549.1 (Isoprenoid biosynthesis protein ElbB); OLR18551.1 (TIGR01212 family radical SAM protein); OLR18579.1 (Rod shape-determining protein MreC); mreB (Rod shape-determining protein); OLR18616.1 (Transcriptional regulator AsnC); ftsE (Cell division ATP-binding protein FtsE); OLR18894.1 (Cell division protein FtsX) -> Mixed, incl. Cell shape, and Cell division site
OLR19232.1 (Cell division protein FtsN); OLR19407.1 (Alanine racemase); OLR19487.1 (N-acetylmuramoyl-L-alanine amidase AmiB); mpl (UDP-N-acetylmuramate:L-alanyl-gamma-D-glutamyl- meso-diaminopimelate l); mraZ (Cell division/cell wall cluster transcriptional repressor MraZ); rsmH (16S rRNA (cytosine(1402)-N(4))-methyltransferase); ftsL (Cell division protein FtsL); ftsI (Peptidoglycan glycosyltransferase FtsI); murE (UDP-N-acetylmuramoyl-L-alanyl-D-glutamate--2, 6-diaminopimelate ligase); murF (UDP-N-acetylmuramoyl-tripeptide--D-alanyl-D- alanine ligase); mraY (phospho-N-acetylmuramoyl-pentapeptide- transferase); murD (UDP-N-acetylmuramoyl-L-alanine--D-glutamate ligase); ftsW (Cell division protein FtsW); murG (Undecaprenyldiphospho-muramoylpentapeptide beta-N-acetylglucosaminyltr); murC (UDP-N-acetylmuramate--L-alanine ligase); ddl (D-alanine--D-alanine ligase); ftsQ (Cell division protein FtsQ); ftsA (Cell division protein FtsA); ftsZ (Cell division protein FtsZ); mrcB (Penicillin-binding protein 1B); OLR19883.1 (Murein transglycosylase D); ddl-2 (D-alanine--D-alanine ligase A); OLR20142.1 (N-acetylmuramoyl-L-alanine amidase); mrdB (Rod shape-determining protein RodA); mrdA (Penicillin-binding protein 2); OLR20495.1 (DNA translocase FtsK); ftsI-2 (Peptidoglycan synthase); amiC (N-acetylmuramoyl-L-alanine amidase); OLR18222.1 (Hypothetical protein); murA (UDP-N-acetylglucosamine 1-carboxyvinyltransferase); OLR18579.1 (Rod shape-determining protein MreC); mreB (Rod shape-determining protein); ftsE (Cell division ATP-binding protein FtsE); OLR18894.1 (Cell division protein FtsX) -> Cell shape, and Cell division site
OLR19232.1 (Cell division protein FtsN); OLR19407.1 (Alanine racemase); mpl (UDP-N-acetylmuramate:L-alanyl-gamma-D-glutamyl- meso-diaminopimelate l); mraZ (Cell division/cell wall cluster transcriptional repressor MraZ); rsmH (16S rRNA (cytosine(1402)-N(4))-methyltransferase); ftsL (Cell division protein FtsL); ftsI (Peptidoglycan glycosyltransferase FtsI); murE (UDP-N-acetylmuramoyl-L-alanyl-D-glutamate--2, 6-diaminopimelate ligase); murF (UDP-N-acetylmuramoyl-tripeptide--D-alanyl-D- alanine ligase); mraY (phospho-N-acetylmuramoyl-pentapeptide- transferase); murD (UDP-N-acetylmuramoyl-L-alanine--D-glutamate ligase); ftsW (Cell division protein FtsW); murG (Undecaprenyldiphospho-muramoylpentapeptide beta-N-acetylglucosaminyltr); murC (UDP-N-acetylmuramate--L-alanine ligase); ddl (D-alanine--D-alanine ligase); ftsQ (Cell division protein FtsQ); ftsA (Cell division protein FtsA); ftsZ (Cell division protein FtsZ); mrcB (Penicillin-binding protein 1B); ddl-2 (D-alanine--D-alanine ligase A); mrdB (Rod shape-determining protein RodA); mrdA (Penicillin-binding protein 2); OLR20495.1 (DNA translocase FtsK); ftsI-2 (Peptidoglycan synthase); murA (UDP-N-acetylglucosamine 1-carboxyvinyltransferase); OLR18579.1 (Rod shape-determining protein MreC); mreB (Rod shape-determining protein) -> Cell shape, and Cell division site
mraZ (Cell division/cell wall cluster transcriptional repressor MraZ); rsmH (16S rRNA (cytosine(1402)-N(4))-methyltransferase); ftsL (Cell division protein FtsL); ftsI (Peptidoglycan glycosyltransferase FtsI); murE (UDP-N-acetylmuramoyl-L-alanyl-D-glutamate--2, 6-diaminopimelate ligase); murF (UDP-N-acetylmuramoyl-tripeptide--D-alanyl-D- alanine ligase); mraY (phospho-N-acetylmuramoyl-pentapeptide- transferase); murD (UDP-N-acetylmuramoyl-L-alanine--D-glutamate ligase); ftsW (Cell division protein FtsW); murG (Undecaprenyldiphospho-muramoylpentapeptide beta-N-acetylglucosaminyltr); murC (UDP-N-acetylmuramate--L-alanine ligase); ddl (D-alanine--D-alanine ligase); ftsQ (Cell division protein FtsQ); ftsA (Cell division protein FtsA); ftsZ (Cell division protein FtsZ); OLR20495.1 (DNA translocase FtsK) -> Peptidoglycan synthesis, and Cell division site
ftsL (Cell division protein FtsL); ftsI (Peptidoglycan glycosyltransferase FtsI); murE (UDP-N-acetylmuramoyl-L-alanyl-D-glutamate--2, 6-diaminopimelate ligase); murF (UDP-N-acetylmuramoyl-tripeptide--D-alanyl-D- alanine ligase); mraY (phospho-N-acetylmuramoyl-pentapeptide- transferase); murD (UDP-N-acetylmuramoyl-L-alanine--D-glutamate ligase); ftsW (Cell division protein FtsW); murG (Undecaprenyldiphospho-muramoylpentapeptide beta-N-acetylglucosaminyltr); murC (UDP-N-acetylmuramate--L-alanine ligase); ddl (D-alanine--D-alanine ligase) -> Peptidoglycan synthesis
murE (UDP-N-acetylmuramoyl-L-alanyl-D-glutamate--2, 6-diaminopimelate ligase); murF (UDP-N-acetylmuramoyl-tripeptide--D-alanyl-D- alanine ligase); mraY (phospho-N-acetylmuramoyl-pentapeptide- transferase); murD (UDP-N-acetylmuramoyl-L-alanine--D-glutamate ligase); murG (Undecaprenyldiphospho-muramoylpentapeptide beta-N-acetylglucosaminyltr) -> MurE/MurF, N-terminal, and Glycosyl transferase family 4
mrdB (Rod shape-determining protein RodA); mrdA (Penicillin-binding protein 2); murA (UDP-N-acetylglucosamine 1-carboxyvinyltransferase); OLR18579.1 (Rod shape-determining protein MreC); mreB (Rod shape-determining protein) -> Mixed, incl. Cell cycle protein, and Enolpyruvate transferase domain
OLR19487.1 (N-acetylmuramoyl-L-alanine amidase AmiB); OLR19883.1 (Murein transglycosylase D); OLR20142.1 (N-acetylmuramoyl-L-alanine amidase); amiC (N-acetylmuramoyl-L-alanine amidase); OLR18222.1 (Hypothetical protein) -> Ami_3, and Lysin motif
rpmE (50S ribosomal protein L31); OLR19345.1 (Translation elongation factor Tu); rplK (50S ribosomal protein L11); rplA (50S ribosomal protein L1); rplJ (50S ribosomal protein L10); rplL (50S ribosomal protein L7/L12); rpsF (30S ribosomal protein S6); rpsR (30S ribosomal protein S18); rplI (50S ribosomal protein L9); rpsT (30S ribosomal protein S20); rpsB (30S ribosomal protein S2); tsf (Translation elongation factor Ts); tig (BolA family transcriptional regulator); infA (Translation initiation factor IF-1); rpmF (50S ribosomal protein L32); infC (Translation initiation factor IF-3); rpmI (50S ribosomal protein L35); rplT (50S ribosomal protein L20); rplY (50S ribosomal protein L25); rplS (50S ribosomal protein L19); rpsP (30S ribosomal protein S16); rpsU (30S ribosomal protein S21); rpsO (30S ribosomal protein S15); rpmA (50S ribosomal protein L27); rplU (50S ribosomal protein L21); rpsI (30S ribosomal protein S9); rplM (50S ribosomal protein L13); rpmB (50S ribosomal protein L28); rpmG (50S ribosomal protein L33); rpsL (30S ribosomal protein S12); rpsG (30S ribosomal protein S7); fusA-2 (Translation elongation factor G); OLR19009.1 (Translation elongation factor Tu); rpsJ (30S ribosomal protein S10); rplC (50S ribosomal protein L3); rplD (50S ribosomal protein L4); rplW (50S ribosomal protein L23); rplB (50S ribosomal protein L2); rpsS (30S ribosomal protein S19); rplV (50S ribosomal protein L22); rpsC (30S ribosomal protein S3); rplP (50S ribosomal protein L16); rpmC (50S ribosomal protein L29); rpsQ (30S ribosomal protein S17); rplN (50S ribosomal protein L14); rplX (50S ribosomal protein L24); rplE (50S ribosomal protein L5); rpsN (30S ribosomal protein S14); rpsH (30S ribosomal protein S8); rplF (50S ribosomal protein L6); rplR (50S ribosomal protein L18); rpsE (30S ribosomal protein S5); rpmD (50S ribosomal protein L30); rplO (50S ribosomal protein L15); secY (Preprotein translocase subunit SecY); rpmJ (50S ribosomal protein L36); rpsM (30S ribosomal protein S13); rpsK (30S ribosomal protein S11); rpsD (30S ribosomal protein S4); rplQ (50S ribosomal protein L17) -> Structural constituent of ribosome
rrf-2 (5S ribosomal RNA); birA (biotin--[acetyl-CoA-carboxylase] synthetase); OLR20035.1 (Transcriptional regulator); lrp (Leucine-responsive transcriptional regulator); OLR18616.1 (Transcriptional regulator AsnC) -> AsnC-type HTH domain, and HTH domain
OLR19697.1 (Riboflavin biosynthesis protein RibF); lspA (Signal peptidase II); OLR19700.1 (Peptidylprolyl isomerase); OLR21664.1 (Hypothetical protein); murJ (Murein biosynthesis integral membrane protein MurJ) -> Mixed, incl. Aspartic-type peptidase activity, and Polysaccharide biosynthesis C-terminal domain
OLR19958.1 (D-alanyl-D-alanine- carboxypeptidase/endopeptidase AmpH); OLR20222.1 (Serine-type D-Ala-D-Ala carboxypeptidase); OLR21698.1 (Serine-type D-Ala-D-Ala carboxypeptidase); OLR21620.1 (Serine-type D-Ala-D-Ala carboxypeptidase); OLR18492.1 (Penicillin-binding protein activator); OLR18493.1 (YraN family protein); OLR18494.1 (Phosphoheptose isomerase); OLR18495.1 (Osmotically-inducible protein OsmY); OLR18523.1 (Serine-type D-Ala-D-Ala carboxypeptidase); OLR18949.1 (Carboxypeptidase/penicillin-binding protein 1A) -> Carboxypeptidase, and SIS domain
OLR18492.1 (Penicillin-binding protein activator); OLR18493.1 (YraN family protein); OLR18494.1 (Phosphoheptose isomerase); OLR18495.1 (Osmotically-inducible protein OsmY); OLR18949.1 (Carboxypeptidase/penicillin-binding protein 1A) -> Mixed, incl. SIS domain, and BON domain
OLR19958.1 (D-alanyl-D-alanine- carboxypeptidase/endopeptidase AmpH); OLR20222.1 (Serine-type D-Ala-D-Ala carboxypeptidase); OLR21698.1 (Serine-type D-Ala-D-Ala carboxypeptidase); OLR21620.1 (Serine-type D-Ala-D-Ala carboxypeptidase); OLR18523.1 (Serine-type D-Ala-D-Ala carboxypeptidase) -> Penicillin-binding protein 5, C-terminal domain, and Carboxypeptidase
rpmE (50S ribosomal protein L31); rplK (50S ribosomal protein L11); rplA (50S ribosomal protein L1); rplJ (50S ribosomal protein L10); rplL (50S ribosomal protein L7/L12); rpsF (30S ribosomal protein S6); rpsR (30S ribosomal protein S18); rplI (50S ribosomal protein L9); rpsT (30S ribosomal protein S20); rpsB (30S ribosomal protein S2); infA (Translation initiation factor IF-1); rpmF (50S ribosomal protein L32); rpmI (50S ribosomal protein L35); rplT (50S ribosomal protein L20); rplY (50S ribosomal protein L25); rplS (50S ribosomal protein L19); rpsP (30S ribosomal protein S16); rpsU (30S ribosomal protein S21); rpsO (30S ribosomal protein S15); rpmA (50S ribosomal protein L27); rplU (50S ribosomal protein L21); rpsI (30S ribosomal protein S9); rplM (50S ribosomal protein L13); rpmB (50S ribosomal protein L28); rpmG (50S ribosomal protein L33); rpsL (30S ribosomal protein S12); rpsG (30S ribosomal protein S7); fusA-2 (Translation elongation factor G); rpsJ (30S ribosomal protein S10); rplC (50S ribosomal protein L3); rplD (50S ribosomal protein L4); rplW (50S ribosomal protein L23); rplB (50S ribosomal protein L2); rpsS (30S ribosomal protein S19); rplV (50S ribosomal protein L22); rpsC (30S ribosomal protein S3); rplP (50S ribosomal protein L16); rpmC (50S ribosomal protein L29); rpsQ (30S ribosomal protein S17); rplN (50S ribosomal protein L14); rplX (50S ribosomal protein L24); rplE (50S ribosomal protein L5); rpsN (30S ribosomal protein S14); rpsH (30S ribosomal protein S8); rplF (50S ribosomal protein L6); rplR (50S ribosomal protein L18); rpsE (30S ribosomal protein S5); rpmD (50S ribosomal protein L30); rplO (50S ribosomal protein L15); secY (Preprotein translocase subunit SecY); rpmJ (50S ribosomal protein L36); rpsM (30S ribosomal protein S13); rpsK (30S ribosomal protein S11); rpsD (30S ribosomal protein S4); rplQ (50S ribosomal protein L17) -> Structural constituent of ribosome
OLR19554.1 (Metalloprotease PmbA); OLR18574.1 (Metalloprotease TldD); OLR18575.1 (TIGR02099 family protein); OLR18576.1 (Ribonuclease E/G); OLR18577.1 (Septum formation inhibitor Maf); OLR18578.1 (Rod shape-determining protein MreD) -> Mixed, incl. PmbA/TldA metallopeptidase domain 1, and Maf-like protein
trmA (tRNA (uridine(54)-C5)-methyltransferase TrmA); OLR19253.1 (TonB-dependent vitamin B12 receptor); murI (Glutamate racemase); OLR19378.1 (Catalyzes the synthesis of pseudouridine from U-2604 in the 23S riboso); OLR19540.1 (Hypothetical protein); OLR19717.1 (YggW family oxidoreductase); OLR19718.1 (Non-canonical purine NTP pyrophosphatase, RdgB/HAM1 family); OLR19719.1 (YggU family protein); OLR19720.1 (Hypothetical protein); OLR19721.1 (YggS family pyridoxal phosphate enzyme); yqgF (Holliday junction DNA helicase RuvA); OLR19726.1 (DUF179 domain-containing protein); OLR19728.1 (16S rRNA (uracil(1498)-N(3))-methyltransferase); OLR19729.1 (Derived by automated computational analysis using gene prediction meth); sprT (SprT family protein); OLR19731.1 (MFS transporter); thiI (tRNA 4-thiouridine(8) synthase ThiI); lnt (Apolipoprotein N-acyltransferase); OLR20241.1 (Magnesium/cobalt efflux protein); ybeY (rRNA maturation RNase YbeY); OLR20243.1 (Nucleoside triphosphate hydrolase); miaB (tRNA (N6-isopentenyl adenosine(37)-C2)-methylthiotransferase MiaB); cmk (Cytidylate kinase); OLR20669.1 (50S ribosomal protein L16 arginine hydroxylase); OLR20670.1 (Sensor protein PhoQ); phoP (Two-component system response regulator PhoP); hflD (Lysogenization regulator HflD); mnmA (tRNA 2-thiouridine(34) synthase MnmA); nudJ (NUDIX hydrolase); OLR20676.1 (23S rRNA pseudouridylate synthase); OLR21159.1 (23S rRNA pseudouridylate synthase); OLR21163.1 (threonylcarbamoyl-AMP synthase); OLR21164.1 (Phosphatase); rsmF (16S rRNA (cytosine(1407)-C(5))-methyltransferase RsmF); OLR17727.1 (Bcr/CflA family drug resistance efflux transporter); OLR17728.1 (16S rRNA pseudouridine(516) synthase); der (Ribosome biogenesis GTPase Der); rlmN (Dual-specificity RNA methyltransferase RlmN); OLR17979.1 (Hypothetical protein); prmA (Ribosomal protein L11 methyltransferase); corA (Magnesium and cobalt transport protein CorA) -> Mixed, incl. rRNA processing, and tRNA modification
trmA (tRNA (uridine(54)-C5)-methyltransferase TrmA); OLR19253.1 (TonB-dependent vitamin B12 receptor); murI (Glutamate racemase); OLR19378.1 (Catalyzes the synthesis of pseudouridine from U-2604 in the 23S riboso); OLR19717.1 (YggW family oxidoreductase); OLR19718.1 (Non-canonical purine NTP pyrophosphatase, RdgB/HAM1 family); OLR19719.1 (YggU family protein); OLR19720.1 (Hypothetical protein); OLR19721.1 (YggS family pyridoxal phosphate enzyme); yqgF (Holliday junction DNA helicase RuvA); OLR19726.1 (DUF179 domain-containing protein); OLR19728.1 (16S rRNA (uracil(1498)-N(3))-methyltransferase); OLR19729.1 (Derived by automated computational analysis using gene prediction meth); sprT (SprT family protein); OLR19731.1 (MFS transporter); thiI (tRNA 4-thiouridine(8) synthase ThiI); miaB (tRNA (N6-isopentenyl adenosine(37)-C2)-methylthiotransferase MiaB); cmk (Cytidylate kinase); OLR20669.1 (50S ribosomal protein L16 arginine hydroxylase); OLR20670.1 (Sensor protein PhoQ); phoP (Two-component system response regulator PhoP); hflD (Lysogenization regulator HflD); mnmA (tRNA 2-thiouridine(34) synthase MnmA); nudJ (NUDIX hydrolase); OLR20676.1 (23S rRNA pseudouridylate synthase); OLR21159.1 (23S rRNA pseudouridylate synthase); rsmF (16S rRNA (cytosine(1407)-C(5))-methyltransferase RsmF); OLR17727.1 (Bcr/CflA family drug resistance efflux transporter); OLR17728.1 (16S rRNA pseudouridine(516) synthase); der (Ribosome biogenesis GTPase Der); rlmN (Dual-specificity RNA methyltransferase RlmN); OLR17979.1 (Hypothetical protein); prmA (Ribosomal protein L11 methyltransferase) -> Mixed, incl. Pseudouridine synthase, RsuA/RluB/E/F, and Elongator protein 3, MiaB family, Radical SAM
trmA (tRNA (uridine(54)-C5)-methyltransferase TrmA); OLR19253.1 (TonB-dependent vitamin B12 receptor); murI (Glutamate racemase); OLR19717.1 (YggW family oxidoreductase); OLR19718.1 (Non-canonical purine NTP pyrophosphatase, RdgB/HAM1 family); OLR19719.1 (YggU family protein); OLR19720.1 (Hypothetical protein); OLR19721.1 (YggS family pyridoxal phosphate enzyme); yqgF (Holliday junction DNA helicase RuvA); OLR19726.1 (DUF179 domain-containing protein); OLR19728.1 (16S rRNA (uracil(1498)-N(3))-methyltransferase); OLR19729.1 (Derived by automated computational analysis using gene prediction meth); sprT (SprT family protein); OLR19731.1 (MFS transporter); thiI (tRNA 4-thiouridine(8) synthase ThiI); miaB (tRNA (N6-isopentenyl adenosine(37)-C2)-methylthiotransferase MiaB); rsmF (16S rRNA (cytosine(1407)-C(5))-methyltransferase RsmF); rlmN (Dual-specificity RNA methyltransferase RlmN); OLR17979.1 (Hypothetical protein); prmA (Ribosomal protein L11 methyltransferase) -> Mixed, incl. Elongator protein 3, MiaB family, Radical SAM, and S-adenosyl-L-methionine-dependent methyltransferase superfamily
